# Solute transport > carrier-mediated transport > CDF superfamily > CDF family > zinc cation transporter (Zn-CDF)

Organism: Manihot esculenta
Source: MapMan bin assignment (MapMan store resource 540)

Genes assigned to this bin (7):
manes.s020800, LOC110609502, LOC110615654, LOC110623804, LOC110607832, LOC110614008, manes.17g026700

Identifier: 24.2.9.2.3
Parent bin: Solute transport > carrier-mediated transport > CDF superfamily > CDF family
